Organism: Triticum aestivum
Source: MapMan bin assignment (PLAZA 5.0)

Genes assigned to this bin (5):
LOC123040403, LOC123051323, LOC123150036, LOC123165497, TraesCS2A03G0146300

MapMan bin: Carbohydrate metabolism > oxidative pentose phosphate pathway > non-oxidative phase > transketolase
Identifier: 3.9.2.3
Parent bin: Carbohydrate metabolism > oxidative pentose phosphate pathway > non-oxidative phase
